choline biosynthesis III

Organism: Zea mays CML103
Source: MaizeGDB_E2P2_CML103 E2P2 pathway table (computationally predicted pathway/genome database)

Reaction steps:
1. H+ + phosphocholine + CTP => CDP-choline + diphosphate (EC 2.7.7.15; 2.7.7.15-RXN)
   enzyme: choline-phosphate cytidylyltransferase, encoded by Zm00021ab025030, Zm00021ab174310, Zm00021ab236170, Zm00021ab423690
2. a 1,2-diacyl-sn-glycerol + CDP-choline => a phosphatidylcholine + CMP + H+ (EC 2.7.8.2; RXN-5781)
   enzyme: diacylglycerol cholinephosphotransferase, encoded by Zm00021ab233250, Zm00021ab280920, Zm00021ab282980, Zm00021ab392760
3. a phosphatidylcholine + H2O => a phosphatidate + choline + H+ (EC 3.1.4.4; PHOSCHOL-RXN)
   enzyme: phospholipase D, encoded by Zm00021ab001320, Zm00021ab018830, Zm00021ab021390, Zm00021ab097540, Zm00021ab100030, Zm00021ab104430, Zm00021ab109840, Zm00021ab123330, Zm00021ab182410, Zm00021ab182420, Zm00021ab187190, Zm00021ab233290, Zm00021ab234930, Zm00021ab239180, Zm00021ab279430, Zm00021ab287390, Zm00021ab290280, Zm00021ab309080, Zm00021ab337360, Zm00021ab342660, Zm00021ab343060, Zm00021ab345810, Zm00021ab392480, Zm00021ab398560, Zm00021ab415840

Genes (33): Zm00021ab025030, Zm00021ab174310, Zm00021ab236170, Zm00021ab423690, Zm00021ab233250, Zm00021ab280920, Zm00021ab282980, Zm00021ab392760, Zm00021ab001320, Zm00021ab018830, Zm00021ab021390, Zm00021ab097540, Zm00021ab100030, Zm00021ab104430, Zm00021ab109840, Zm00021ab123330, Zm00021ab182410, Zm00021ab182420, Zm00021ab187190, Zm00021ab233290, Zm00021ab234930, Zm00021ab239180, Zm00021ab279430, Zm00021ab287390, Zm00021ab290280, Zm00021ab309080, Zm00021ab337360, Zm00021ab342660, Zm00021ab343060, Zm00021ab345810, Zm00021ab392480, Zm00021ab398560, Zm00021ab415840

Identifier: PWY-3561
Pathway class: Choline Biosynthesis
Evidence in the reference record: computational

Summary (from the reference record of this pathway):
General information: Choline is a fundamental metabolite in plants because of its contribution to the synthesis of the membrane phospholipid phosphatidylcholine, which accounts for 40 to 60% of lipids in non-plastid plant membranes [PMID 12215503]. Choline is also a precursor for the formation of glycine betaine (glycine betaine biosynthesis III (plants)) in certain plants such as spinach, where this osmoprotectant is accumulated and confers also tolerance to salinity, drought, and other environmental stresses. In addition choline has been recognized as an essential nutrient for humans [PMID 11481443]. The choline biosynthetic pathway enables plants to decouple choline synthesis from lipid metabolism (Kennedy pathway - diacylglycerol and triacylglycerol biosynthesis) and provides them with the metabolic flexibility to adapt to environmental conditions where large and variable amounts of choline are beneficial for survival [PMID 11461929]. Pathway information: The first step in choline biosynthesis is the direct decarboxylation of serine to ethanolamine [PMID 11461929], which is catalyzed by a serine decarboxylase unique to plants [PMID 14634155]. Ethanolamine is widely recognized as the entrance compound to choline biosynthesis. The pathway variant displayed (nucleotide pathway) represents the biosynthetic route as found in diverse plant families. The synthesis of choline from ethanolamine may take place at three parallel pathways, where three consecutive N-methylation steps are carried out either on free-bases, phospho-bases [PMID 10799484], phosphatidyl-bases [PMID 11481443] or a mixture of the latter. The synthesis of intermediates on both the phospho-base and phosphatidyl-base level includes the nucleotide pathway via CDP-phosphoaminoalcohol and the methylation pathway. However, it has been pointed out that the synthesis of phosphatidylethanolamine and phosphatidylcholine is characterized by a high degree of interaction and furcation on the various levels of arising intermediates. Consequently, it has been assumed that the reactions embedded in the nucleotide and methylation pathways may be two characteristics of one overall phosphoaminoalcohol pathway for the formation of phosphatidylcholine in plants. The release of choline from the different pathway levels is also species-specific. Phosphocholine can either be directly dephosphorylated to release choline as observed in spinach [PMID 12232019] or incorporated into phosphatidylcholine with the subsequent release of choline, as in tobacco [PMID 10806254]. The latter reaction has been shown to be specifically catalyzed by phospholipase D (phospholipases) in castor bean [PMID 8051126]. Although a well-defined physiological role of phospholipase D (PLD) still await further research, progress has been made to assign some members of the heterogeneous family of PLD's to distinct cellular functions. The remaining enzymes involved in this pathway, phosphoaminoalcohol cytidylyltransferase and CDP-aminoalcohol phosphotransferase, cover a broader spectrum of substrates. This may be beneficial to process the heterogeneous mixture of possible substrates but it also indicates that the pathway flux is probably controlled more upstream.
